Organism: Thermohalobacter berrensis. Proteins placed by automatic annotation (unreviewed entries).

Sub-pathway: L-cysteine from L-serine
Step 1 of 2: serine O-acetyltransferase (EC 2.3.1.30). Genes: BET03_08795 (A0A419T8K6)
  L-serine + acetyl-CoA = O-acetyl-L-serine + CoA [RHEA:24560]
Step 2 of 2: cysteine synthase (EC 2.5.1.47). Genes: BET03_02285 (A0A419TB38)
  O-acetyl-L-serine + hydrogen sulfide = L-cysteine + acetate [RHEA:14829]

Pathway: L-cysteine biosynthesis (amino-acid biosynthesis) in Thermohalobacter berrensis.
